Pathway: C5-Branched dibasic acid metabolism - Mucilaginibacter geliditolerans
KEGG pathway mgei00660
Organism: Mucilaginibacter geliditolerans (Prokaryotes > Bacteria > Bacteroidota > Mucilaginibacter)
The steps and any description are KEGG's general ones. This genome's genes are matched to them by orthology.
Only part of this genome's gene assignments is listed here.
Class: Metabolism > Carbohydrate metabolism

## Reactions
Itaconate <=> Itaconyl-CoA. ATP + Itaconate + CoA <=> ADP + Orthophosphate + Itaconyl-CoA (R02404, EC 6.2.1.5). Catalysed by succinyl-CoA synthetase alpha subunit: sucD (HDF18_12250); succinyl-CoA synthetase beta subunit: sucC (HDF18_06715).
